# Protein modification > acetylation > N-terminal acetylase (NatD)

Organism: Lonicera japonica
Source: MapMan bin assignment (PLAZA 5.0)

Genes assigned to this bin (1):
- Lj9P415T25

Identifier: 18.2.4
Parent bin: Protein modification > acetylation
